One subsystem of AGORA2 Lachnospiraceae nov ERR1204058, a genome-scale metabolic model of Lachnospiraceae nov ERR1204058, version 2.01: 5 reactions and 7 genes.
Reactions are grouped by the subsystem they have in other AGORA2 strains.

1. Glyoxylate Oxidase
   glyoxylate + H2O + NAD+ → 2 H+ + NADH + oxalate(2-)  (cytoplasm)
   Genes: ERR1204058.contigs.RAST.CDS.2440

2. hydroxypyruvate isomerase, EC 5.3.1.22
   3-hydroxypyruvate ⇌ 2-Hydroxy-3-oxopropanoate  (cytoplasm)
   Genes: ERR1204058.contigs.RAST.CDS.206

3. lacaldehyde reductase (S-propane-1,2-diol forming), EC 1.1.1.77
   H+ + (S)-lactaldehyde + NADH ⇌ (S)-propane-1,2-diol + NAD+  (cytoplasm)
   Genes: ERR1204058.contigs.RAST.CDS.1519

4. Phosphoglycolate Phosphatase, EC 3.1.3.18
   2-phosphonatoglycolate(3-) + H2O → glycolate + phosphate  (cytoplasm)
   Genes: ERR1204058.contigs.RAST.CDS.1750 or ERR1204058.contigs.RAST.CDS.3409

5. L(+)-tartrate dehydratase, EC 4.2.1.32
   L-tartrate → H2O + Oxaloacetate  (cytoplasm)
   Genes: ERR1204058.contigs.RAST.CDS.410 or ERR1204058.contigs.RAST.CDS.411

Subsystem: Glyoxylate and dicarboxylate metabolism